Pentose phosphate pathway in Daejeonella lutea

Class: Carbohydrate degradation. Proteins placed by automatic annotation (unreviewed entries).

Sub-pathway: D-glyceraldehyde 3-phosphate and beta-D-fructose 6-phosphate from D-ribose 5-phosphate and D-xylulose 5-phosphate (non-oxidative stage)
Step 2 of 3: transaldolase (EC 2.2.1.2). Genes: tal (SAMN05661099_0947, A0A1T5AQJ2)
  D-sedoheptulose 7-phosphate + D-glyceraldehyde 3-phosphate = D-erythrose 4-phosphate + beta-D-fructose 6-phosphate [RHEA:17053]
